Cellular respiration > oxidative phosphorylation > cytochrome c oxidase complex > core components > component COX6a
Manihot esculenta, MapMan bin assignment (MapMan store resource 540)

Identifier: 2.4.5.1.6
Parent bin: Cellular respiration > oxidative phosphorylation > cytochrome c oxidase complex > core components

Genes assigned to this bin (2):
- LOC110628163 (cytochrome c oxidase subunit 6a, mitochondrial)
- LOC110629808 (cytochrome c oxidase subunit 6a, mitochondrial)
